Triacylglycerol biosynthesis in Streptomyces roseochromogenus subsp. oscitans DS 12.976

Class: Glycerolipid metabolism. Proteins placed by automatic annotation (unreviewed entries).

Member: diacylglycerol O-acyltransferase (EC 2.3.1.20). Genes: M878_05295 (V6KTW0)
  an acyl-CoA + a 1,2-diacyl-sn-glycerol = a triacyl-sn-glycerol + CoA [RHEA:10868]
